# Teichoic acid biosynthesis - Candidatus Phytoplasma mali
KEGG pathway pml00552
Organism: Candidatus Phytoplasma mali (Prokaryotes > Bacteria > Mycoplasmatota > Phytoplasma)
Projected from a reference pathway through KEGG orthologs, so not all of it need apply to this organism.
Only part of this genome's gene assignments is listed here.
Class: Metabolism > Glycan biosynthesis and metabolism

Teichoic acids (TAs) are a class of cell surface glycopolymers found in the cell wall of Gram-positive bacteria. They are anionic polymers consisting of glycerol phosphate (GroP) or ribitol phosphate (RboP) repeat units linked by phosphodiester bonds. There are two types of teichoic acids: wall teichoic acid (WTA), which is attached to peptidoglycan by a disaccharide linkage unit, and lipoteichoic acid (LTA), which is attached to the plasma membrane by the Glc-DAG anchor. The repat units of both WTA and LTA may further be modified by glycosyl residues and/or D-alanine esters, generating structural variations.

## Reactions
* UDP-D-glucose + 1,2-Diacyl-sn-glycerol => alpha-Glc-DAG. UDP-D-glucose + 1,2-Diacyl-sn-glycerol <=> UDP + alpha-Glc-DAG (R12902, EC 2.4.1.337). Catalysed by 1,2-diacylglycerol 3-alpha-glucosyltransferase: rfaG (ATP_00083).
